H2BC14: predicted functional interactions
Reactome functional interaction network. Organism: Homo sapiens.

- H2BC14 has a predicted functional interaction (classifier score) with H1-1 (0.90), H1-10 (0.90), H1-2 (0.92), H1-3 (0.90), H1-4 (0.90), H1-6 (0.92), H2AC4 (0.93), H2AX (0.95), H2BC13 (0.94), H2BC15 (0.92), H2BC17 (0.94), H2BC21 (0.95), H2BC3 (0.94), H2BC9 (0.98), H3-3A (0.89), H3-4 (0.95), H3C15 (0.92), H4C1 (0.96), MCM2 (0.89), NAP1L3 (0.90), NAP1L4 (0.90).